Organism: Alteribacter lacisalsi. Proteins placed by automatic annotation (unreviewed entries).

Sub-pathway: acetyl-CoA from acetate
Step 1 of 2: acetate kinase (EC 2.7.2.1). Genes: ackA (CR205_00965, A0A2W0H5T7)
  acetate + ATP = acetyl phosphate + ADP [RHEA:11352]

Pathway: acetyl-CoA biosynthesis (metabolic intermediate biosynthesis) in Alteribacter lacisalsi.
